# Cell cycle organisation > DNA replication > preinitiation > MCM replicative DNA helicase complex

Organism: Lupinus albus
Source: MapMan bin assignment (PLAZA 5.0)

Cell cycle organisation > DNA replication > preinitiation > MCM replicative DNA helicase complex > component MCM2 (1):
Lalb_Chr17g0344991

Cell cycle organisation > DNA replication > preinitiation > MCM replicative DNA helicase complex > component MCM3 (1):
Lalb_Chr07g0188661

Cell cycle organisation > DNA replication > preinitiation > MCM replicative DNA helicase complex > component MCM4 (2):
- Lalb_Chr19g0138871
- Lalb_Chr03g0025441

Cell cycle organisation > DNA replication > preinitiation > MCM replicative DNA helicase complex > component MCM5 (1):
Lalb_Chr07g0179611

Cell cycle organisation > DNA replication > preinitiation > MCM replicative DNA helicase complex > component MCM6 (1):
Lalb_Chr18g0051851

Cell cycle organisation > DNA replication > preinitiation > MCM replicative DNA helicase complex > component MCM7 (1):
- Lalb_Chr04g0259941

Cell cycle organisation > DNA replication > preinitiation > MCM replicative DNA helicase complex > associated component ETG1 (2):
- Lalb_Chr11g0067831
- Lalb_Chr08g0239111

Cell cycle organisation > DNA replication > preinitiation > MCM replicative DNA helicase complex > associated component BICE1 (2):
- Lalb_Chr12g0204271
- Lalb_Chr12g0204311

Identifier: 13.2.1.2
Parent bin: Cell cycle organisation > DNA replication > preinitiation
Child terms with annotated genes: Cell cycle organisation > DNA replication > preinitiation > MCM replicative DNA helicase complex > component MCM2 (1); Cell cycle organisation > DNA replication > preinitiation > MCM replicative DNA helicase complex > component MCM3 (1); Cell cycle organisation > DNA replication > preinitiation > MCM replicative DNA helicase complex > component MCM4 (2); Cell cycle organisation > DNA replication > preinitiation > MCM replicative DNA helicase complex > component MCM5 (1); Cell cycle organisation > DNA replication > preinitiation > MCM replicative DNA helicase complex > component MCM6 (1); Cell cycle organisation > DNA replication > preinitiation > MCM replicative DNA helicase complex > component MCM7 (1); Cell cycle organisation > DNA replication > preinitiation > MCM replicative DNA helicase complex > associated component ETG1 (2); Cell cycle organisation > DNA replication > preinitiation > MCM replicative DNA helicase complex > associated component BICE1 (2)
